# Methane metabolism - Eggerthella lenta
KEGG pathway ele00680
Organism: Eggerthella lenta (Prokaryotes > Bacteria > Actinomycetota > Eggerthella)
The steps and any description are KEGG's general ones. This genome's genes are matched to them by orthology.
Class: Metabolism > Energy metabolism

Methane is metabolized principally by methanotrophs and methanogens in the global carbon cycle. Methanotrophs consume methane as the only source of carbon, while methanogens produce methane as a metabolic byproduct. Methylotrophs, which are microorganisms that can obtain energy for growth by oxidizing one-carbon compounds, such as methanol and methane, are situated between methanotrophs and methanogens. Methanogens can obtain energy for growth by converting a limited number of substrates to methane under anaerobic conditions. Three types of methanogenic pathways are known: CO2 to methane, methanol to methane, and acetate to methane. Methanogens use 2-mercaptoethanesulfonate (CoM; coenzyme M) as the terminal methyl carrier in methanogenesis and have four enzymes for CoM biosynthesis. Coenzyme B-Coenzyme M heterodisulfide reductase (Hdr), requiring for the final reaction steps of methanogenic pathway, is divided into two types: cytoplasmic HdrABC in most methanogens and membrane-bound HdrED in Methanosarcina species. In methanotrophs and methyltrophs methane is oxidized to form formaldehyde, which is at the diverging point for further oxidation to CO2 for energy source and assimilation for biosynthesis. There are three pathways that convert formaldehyde to C2 or C3 compounds: serine pathway, ribulose monophosphate pathway, and xylulose monophosphate pathway. The first two pathways are found in prokaryotes and the third is found in yeast. As a special case of methylotrophs, various amines can be used as carbon sources in trimethylamine metabolism.

## Serine biosynthesis, glycerate-3P => serine (module M00020, complete in this genome)
(1) 3-Phospho-D-glycerate => 3-Phosphonooxypyruvate. 3-Phospho-D-glycerate + NAD+ <=> 3-Phosphonooxypyruvate + NADH + H+ (R01513, EC 1.1.1.95). Catalysed by D-3-phosphoglycerate dehydrogenase / 2-oxoglutarate reductase: Elen_0965, Elen_1873.
(2) 3-Phosphonooxypyruvate => O-Phospho-L-serine. O-Phospho-L-serine + 2-Oxoglutarate <=> 3-Phosphonooxypyruvate + L-Glutamate (R04173, EC 2.6.1.52). Catalysed by phosphoserine aminotransferase: Elen_1324.
(3) O-Phospho-L-serine => L-Serine. O-Phospho-L-serine + H2O <=> L-Serine + Orthophosphate (R00582, EC 3.1.3.3). Catalysed by phosphoserine / homoserine phosphotransferase: Elen_1446.

## Formaldehyde assimilation, serine pathway (module M00346, partly present)
(1) Glycine => L-Serine. 5,10-Methylenetetrahydrofolate + Glycine + H2O <=> Tetrahydrofolate + L-Serine (R00945, EC 2.1.2.1). Catalysed by glycine hydroxymethyltransferase: Elen_1035.
(2) L-Serine => Hydroxypyruvate. Reaction R00588. No gene is listed for this step.
(3) Hydroxypyruvate => D-Glycerate. D-Glycerate + NAD+ <=> Hydroxypyruvate + NADH + H+ (R01388, EC 1.1.1.29). Catalysed by glycerate dehydrogenase: Elen_2575.
(4) D-Glycerate => 2-Phospho-D-glycerate. Reaction R08572. No gene is listed for this step.
(5) 2-Phospho-D-glycerate <=> Phosphoenolpyruvate. 2-Phospho-D-glycerate <=> Phosphoenolpyruvate + H2O (R00658, EC 4.2.1.11). Catalysed by enolase 1/2/3: Elen_2794.
(6) Phosphoenolpyruvate => Oxaloacetate. Orthophosphate + Oxaloacetate <=> H2O + Phosphoenolpyruvate + CO2 (R00345, EC 4.1.1.31). Catalysed by phosphoenolpyruvate carboxylase: Elen_2973.
(7) Oxaloacetate => (S)-Malate. (S)-Malate + NAD+ <=> Oxaloacetate + NADH + H+ (R00342, EC 1.1.1.37). Catalysed by malate dehydrogenase: Elen_1140.
(8) (S)-Malate => L-Malyl-CoA. Reaction R01256. No gene is listed for this step.
(9) L-Malyl-CoA => Glyoxylate. Reaction R00473. No gene is listed for this step.
(10) Glyoxylate => Glycine. Reaction R00588. No gene is listed for this step.

## Formaldehyde assimilation, ribulose monophosphate pathway (module M00345, partly present)
(1) D-Ribulose 5-phosphate + Formaldehyde => D-arabino-Hex-3-ulose 6-phosphate. Reaction R05338. No gene is listed for this step.
(2) D-arabino-Hex-3-ulose 6-phosphate => D-Fructose 6-phosphate. Reaction R05339. No gene is listed for this step.
(3) D-Fructose 6-phosphate => D-Fructose 1,6-bisphosphate. ATP + D-Fructose 6-phosphate <=> ADP + D-Fructose 1,6-bisphosphate (R00756, EC 2.7.1.11). Catalysed by ATP-dependent phosphofructokinase / diphosphate-dependent phosphofructokinase: Elen_2735.
(4) D-Fructose 1,6-bisphosphate <=> D-Glyceraldehyde 3-phosphate. D-Fructose 1,6-bisphosphate <=> Glycerone phosphate + D-Glyceraldehyde 3-phosphate (R01068, EC 4.1.2.13). Catalysed by fructose-bisphosphate aldolase, class II: Elen_1230; fructose-bisphosphate aldolase / 6-deoxy-5-ketofructose 1-phosphate synthase: Elen_2983.

## Further reactions
  Acetate <=> Acetyl phosphate. ATP + Acetate <=> ADP + Acetyl phosphate (R00315, EC 2.7.2.1). Catalysed by acetate kinase: Elen_1729.
  Acetyl phosphate <=> Acetyl-CoA. Acetyl-CoA + Orthophosphate <=> CoA + Acetyl phosphate (R00230, EC 2.3.1.8). Catalysed by phosphate acetyltransferase: Elen_1728.
  Acetate <=> Acetyl-CoA. ATP + Acetate + CoA <=> AMP + Diphosphate + Acetyl-CoA (R00235, EC 6.2.1.1). Catalysed by acetyl-CoA synthetase: Elen_0706, Elen_1701, Elen_1708.
  (2R)-3-Sulfolactate => 3-Sulfopyruvate. (2R)-3-Sulfolactate + NAD+ <=> 3-Sulfopyruvate + NADH + H+ (R07136, EC 1.1.1.37). Catalysed by malate dehydrogenase: Elen_1140.
  D-Fructose 1,6-bisphosphate => D-Fructose 6-phosphate. D-Fructose 1,6-bisphosphate + H2O <=> D-Fructose 6-phosphate + Orthophosphate (R00762, EC 3.1.3.11). Catalysed by fructose-1,6-bisphosphatase III: Elen_1471.
  L-Serine => 5,10-Methylenetetrahydromethanopterin. L-Serine + 5,6,7,8-Tetrahydromethanopterin <=> 5,10-Methylenetetrahydromethanopterin + Glycine + H2O (R09099, EC 2.1.2.1). Catalysed by glycine hydroxymethyltransferase: Elen_1035.
  2-Phospho-D-glycerate <=> 3-Phospho-D-glycerate (R01518, EC 5.4.2.12). Catalysed by 2,3-bisphosphoglycerate-independent phosphoglycerate mutase: Elen_1776.
  Formate => CO2. Formate + NAD+ <=> H+ + CO2 + NADH (R00519, EC 1.17.1.9). Catalysed by formate dehydrogenase major subunit: Elen_1682, Elen_1683; formate dehydrogenase iron-sulfur subunit: Elen_1681; formate dehydrogenase subunit gamma: Elen_1680, Elen_2087.
  CO2 => Formate. CO2 + Hydrogen <=> Formate (R12754, EC 1.17.98.5). Catalysed by formate dehydrogenase (hydrogenase) / hydrogen-dependent carbon dioxide reductase: Elen_2859.
  Acetyl-CoA => Pyruvate. 2 Reduced ferredoxin + Acetyl-CoA + CO2 + 2 H+ <=> 2 Oxidized ferredoxin + Pyruvate + CoA (R01196, EC 1.2.7.1). Catalysed by pyruvate ferredoxin oxidoreductase alpha subunit: Elen_0417; pyruvate ferredoxin oxidoreductase beta subunit: Elen_0418; pyruvate ferredoxin oxidoreductase gamma subunit: Elen_0416.

## Compounds on the reference map, across all species
CO2; Pyruvate; Acetyl-CoA; Acetate; Oxaloacetate; Glycine; Glyoxylate; Formate; L-Serine; Formaldehyde; Phosphoenolpyruvate; L-Tyrosine; D-Fructose 6-phosphate; Tetrahydrofolate; Glycerone phosphate; D-Glyceraldehyde 3-phosphate; Methanol; 5,10-Methylenetetrahydrofolate; (S)-Malate; Hydroxypyruvate; Glycerone; 3-Phospho-D-glycerate; D-Ribulose 5-phosphate; Methylamine; Acetyl phosphate; D-Xylulose 5-phosphate; CO; D-Glycerate; 2-Oxoadipate; D-Fructose 1,6-bisphosphate; Tyramine; Dimethylamine; Trimethylamine; Sulfoacetaldehyde; 2-Phospho-D-glycerate; Methanofuran; Coenzyme F420; Formylmethanofuran; O-Phospho-L-serine; S-Formylglutathione; N-Methyl-L-glutamate; Reduced coenzyme F420; Trimethylamine N-oxide; 5,6,7,8-Tetrahydromethanopterin; 5-Formyl-5,6,7,8-tetrahydromethanopterin; Methane; 3-Phosphonooxypyruvate; Coenzyme M; 2-(Methylthio)ethanesulfonate; 5,10-Methenyltetrahydromethanopterin; L-Malyl-CoA; 5,10-Methylenetetrahydromethanopterin; 5-Methyl-5,6,7,8-tetrahydromethanopterin; Coenzyme B; 5-Amino-6-(1-D-ribitylamino)uracil; Coenzyme M 7-mercaptoheptanoylthreonine-phosphate heterodisulfide; 3-Sulfopyruvate; D-arabino-Hex-3-ulose 6-phosphate; (2R)-O-Phospho-3-sulfolactate; (2R)-3-Sulfolactate; S-(Hydroxymethyl)glutathione; (R)-(Homo)2-citrate; 2-Oxopimelate; 2-Oxosuberate; 7-Oxoheptanoic acid; 7-Mercaptoheptanoic acid; 7-Mercaptoheptanoylthreonine; (-)-threo-Iso(homo)2-citrate; (R)-(Homo)3-citrate; (-)-threo-Iso(homo)3-citrate; 5-Methyl-H4SPT; Tetrahydrosarcinapterin; Coenzyme F420-3; Coenzyme F420-1; Coenzyme F420-0; 7,8-Didemethyl-8-hydroxy-5-deazariboflavin; (2S)-Lactyl-2-diphospho-5'-guanosine; (2S)-2-Phospholactate; cis-(Homo)2-aconitate; cis-(Homo)3-aconitate; gamma-Glutamyltyramine; (5-Formylfuran-3-yl)methyl phosphate; [5-(Aminomethyl)furan-3-yl]methyl phosphate; [5-(Aminomethyl)furan-3-yl]methyl diphosphate; (4-{4-[2-(gamma-L-Glutamylamino)ethyl]phenoxymethyl}furan-2-yl)methanamine; 5-Amino-5-(4-hydroxybenzyl)-6-(D-ribitylimino)-5,6-dihydrouracil; Dehydro coenzyme F420-0; Enolpyruvoyl-2-diphospho-5'-guanosine

## Modules complete in this genome
  Serine biosynthesis, glycerate-3P => serine (M00020)

## Related pathways
  Glycolysis / Gluconeogenesis; Pentose phosphate pathway; Glycine, serine and threonine metabolism; Lysine biosynthesis; Glyoxylate and dicarboxylate metabolism; Other carbon fixation pathways; Riboflavin metabolism; Folate biosynthesis; Nitrogen metabolism; Sulfur metabolism
